Organism: Actinoplanes awajinensis subsp. mycoplanecinus. Proteins placed by automatic annotation (unreviewed entries).

Sub-pathway: 2-dehydro-3-deoxy-D-gluconate from pectin
Step 1 of 5: pectinesterase (EC 3.1.1.11). Genes: ADL15_05300 (A0A0X3VD17), ADL15_43890 (A0A101JCI4), ADL15_29285 (A0A101JLZ6), ADL15_26710 (A0A101JMT7)
  [(1->4)-alpha-D-galacturonosyl methyl ester](n) + n H2O = [(1->4)-alpha-D-galacturonosyl](n) + n methanol + n H(+) [RHEA:22380]

Not placed at a step:
Other members. Genes: ADL15_15835 (A0A0X3UPY1)

Pathway: pectin degradation (glycan metabolism) in Actinoplanes awajinensis subsp. mycoplanecinus.
